Organism: Actinokineospora auranticolor. Proteins placed by automatic annotation (unreviewed entries).

Sub-pathway: GDP-L-fucose from GDP-alpha-D-mannose
Step 2 of 2: GDP-L-fucose synthase (EC 1.1.1.271). Genes: fcl (CLV40_11031, A0A2S6GM83)
  GDP-beta-L-fucose + NADP(+) = GDP-4-dehydro-alpha-D-rhamnose + NADPH + H(+) [RHEA:18885]

Pathway: GDP-L-fucose biosynthesis via de novo pathway (nucleotide-sugar biosynthesis) in Actinokineospora auranticolor.
